A KEGG organism pathway
Organism: Clostridium caseinilyticum (Prokaryotes > Bacteria > Clostridia > Clostridium)
The steps and any description are KEGG's general ones. This genome's genes are matched to them by orthology.
Only part of this genome's gene assignments is listed here.

Reactions:
  L-Tyrosine => L-Tyrosyl-tRNA(Tyr). ATP + L-Tyrosine + tRNA(Tyr) <=> AMP + Diphosphate + L-Tyrosyl-tRNA(Tyr) (R02918, EC 6.1.1.1). Catalysed by tyrosyl-tRNA synthetase: tyrS (ACFLKC_05630), tyrS (ACFLKC_15870).
  L-Arginine => L-Arginyl-tRNA(Arg). ATP + L-Arginine + tRNA(Arg) <=> AMP + Diphosphate + L-Arginyl-tRNA(Arg) (R03646, EC 6.1.1.19). Catalysed by arginyl-tRNA synthetase: argS (ACFLKC_05130).
  L-Asparagine => L-Asparaginyl-tRNA(Asn). ATP + L-Asparagine + tRNA(Asn) <=> AMP + Diphosphate + L-Asparaginyl-tRNA(Asn) (R03648, EC 6.1.1.22). Catalysed by asparaginyl-tRNA synthetase: asnS (ACFLKC_02905).
  L-Asparaginyl-tRNA(Asn) => L-Aspartyl-tRNA(Asn). L-Asparaginyl-tRNA(Asn) + L-Glutamate + Orthophosphate + ADP <=> L-Aspartyl-tRNA(Asn) + L-Glutamine + ATP + H2O (R04212, EC 6.3.5.6). Catalysed by aspartyl-tRNA(Asn)/glutamyl-tRNA(Gln) amidotransferase subunit B: gatB (ACFLKC_15550); aspartyl-tRNA(Asn)/glutamyl-tRNA(Gln) amidotransferase subunit C: gatC (ACFLKC_15560).
  L-Cysteine => L-Cysteinyl-tRNA(Cys). ATP + L-Cysteine + tRNA(Cys) <=> AMP + Diphosphate + L-Cysteinyl-tRNA(Cys) (R03650, EC 6.1.1.16). Catalysed by cysteinyl-tRNA synthetase: cysS (ACFLKC_16925).
  Glutaminyl-tRNA => L-Glutamyl-tRNA(Gln). Glutaminyl-tRNA + L-Glutamate + Orthophosphate + ADP <=> L-Glutamyl-tRNA(Gln) + L-Glutamine + ATP + H2O (R03905, EC 6.3.5.7). Catalysed by aspartyl-tRNA(Asn)/glutamyl-tRNA(Gln) amidotransferase subunit B: gatB; aspartyl-tRNA(Asn)/glutamyl-tRNA(Gln) amidotransferase subunit C: gatC.
  Glycine => Glycyl-tRNA(Gly). ATP + Glycine + tRNA(Gly) <=> AMP + Diphosphate + Glycyl-tRNA(Gly) (R03654, EC 6.1.1.14). Catalysed by glycyl-tRNA synthetase: ACFLKC_17055.
  L-Histidine => L-Histidyl-tRNA(His). ATP + L-Histidine + tRNA(His) <=> AMP + Diphosphate + L-Histidyl-tRNA(His) (R03655, EC 6.1.1.21). Catalysed by histidyl-tRNA synthetase: hisS (ACFLKC_14405).
  L-Isoleucine => L-Isoleucyl-tRNA(Ile). ATP + L-Isoleucine + tRNA(Ile) <=> AMP + Diphosphate + L-Isoleucyl-tRNA(Ile) (R03656, EC 6.1.1.5). Catalysed by isoleucyl-tRNA synthetase: ileS (ACFLKC_00300).
  L-Leucine => L-Leucyl-tRNA. ATP + L-Leucine + tRNA(Leu) <=> AMP + Diphosphate + L-Leucyl-tRNA (R03657, EC 6.1.1.4). Catalysed by leucyl-tRNA synthetase: leuS (ACFLKC_00755).
  L-Lysine => L-Lysyl-tRNA. ATP + L-Lysine + tRNA(Lys) <=> AMP + Diphosphate + L-Lysyl-tRNA (R03658, EC 6.1.1.6). Catalysed by lysyl-tRNA synthetase, class II: lysS (ACFLKC_17060).
  L-Methionyl-tRNA + 10-Formyltetrahydrofolate <=> Tetrahydrofolate + N-Formylmethionyl-tRNA (R03940, EC 2.1.2.9). Catalysed by methionyl-tRNA formyltransferase: fmt (ACFLKC_11285).
  L-Phenylalanine => L-Phenylalanyl-tRNA(Phe). ATP + L-Phenylalanine + tRNA(Phe) <=> AMP + Diphosphate + L-Phenylalanyl-tRNA(Phe) (R03660, EC 6.1.1.20). Catalysed by phenylalanyl-tRNA synthetase alpha chain: pheS (ACFLKC_14775); phenylalanyl-tRNA synthetase beta chain: pheT (ACFLKC_14770).
  L-Serine => L-Seryl-tRNA(Ser). ATP + L-Serine + tRNA(Ser) <=> AMP + Diphosphate + L-Seryl-tRNA(Ser) (R03662, EC 6.1.1.11). Catalysed by seryl-tRNA synthetase: serS (ACFLKC_02985), serS (ACFLKC_17900).
  L-Threonine => L-Threonyl-tRNA(Thr). ATP + L-Threonine + tRNA(Thr) <=> AMP + Diphosphate + L-Threonyl-tRNA(Thr) (R03663, EC 6.1.1.3). Catalysed by threonyl-tRNA synthetase: thrS (ACFLKC_14810).
  L-Tryptophan => L-Tryptophanyl-tRNA(Trp). ATP + L-Tryptophan + tRNA(Trp) <=> AMP + Diphosphate + L-Tryptophanyl-tRNA(Trp) (R03664, EC 6.1.1.2). Catalysed by tryptophanyl-tRNA synthetase: trpS (ACFLKC_15910).
  L-Aspartate => L-Aspartyl-tRNA(Asp). tRNA(Asp) + L-Aspartate + ATP <=> L-Aspartyl-tRNA(Asp) + Diphosphate + AMP (R05577, EC 6.1.1.12). Catalysed by aspartyl-tRNA synthetase: aspS (ACFLKC_14400).
  L-Glutamate => L-Glutamyl-tRNA(Glu). tRNA(Glu) + L-Glutamate + ATP <=> L-Glutamyl-tRNA(Glu) + Diphosphate + AMP (R05578, EC 6.1.1.17). Catalysed by glutamyl-tRNA synthetase: gltX (ACFLKC_05220).
  L-Serine => L-Seryl-tRNA(Sec). ATP + L-Serine + tRNA(Sec) <=> AMP + Diphosphate + L-Seryl-tRNA(Sec) (R08218, EC 6.1.1.11). Catalysed by seryl-tRNA synthetase: serS.
  L-Seryl-tRNA(Sec) => L-Selenocysteinyl-tRNA(Sec). L-Seryl-tRNA(Sec) + Selenophosphoric acid <=> L-Selenocysteinyl-tRNA(Sec) + Orthophosphate (R08219, EC 2.9.1.1). Catalysed by L-seryl-tRNA(Ser) seleniumtransferase: selA (ACFLKC_13530).

Other genes on the map:
  ACFLKC_15415: tRNA-Arg [K14219]

Name of this pathway: Aminoacyl-tRNA biosynthesis - Clostridium caseinilyticum
KEGG pathway ccak00970
Class: Genetic Information Processing > Translation
